Pathway: O-Antigen repeat unit biosynthesis - Nitrospira japonica
KEGG pathway nja00542
Organism: Nitrospira japonica (Prokaryotes > Bacteria > Nitrospirota > Nitrospira)
Projected from a reference pathway through KEGG orthologs, so not all of it need apply to this organism.
Class: Metabolism > Glycan biosynthesis and metabolism

Genes
NSJP_0232: putative Phospho-N-acetylmuramoyl-pentapeptide-transferase [K02851; EC 2.7.8.33, 2.7.8.35]
NSJP_3447: putative Undecaprenyl-phosphate alpha-N-acetylglucosaminyl 1-phosphate transferase (Modular protein) [K02851; EC 2.7.8.33, 2.7.8.35]
